Organism: Beta vulgaris subsp. vulgaris
Source: MapMan bin assignment (MapMan store resource 534)

Photoreceptor (1):
bv6_154670_kfaj

MapMan bin: External stimuli response > light > UV-A/blue light > PLP-mediated photoperception
Identifier: 26.1.2.4
Parent bin: External stimuli response > light > UV-A/blue light
Child terms with annotated genes: External stimuli response > light > UV-A/blue light > PLP-mediated photoperception > photoreceptor (PLP) (1)
